Organism: Adineta ricciae. Proteins placed by automatic annotation (unreviewed entries).

Member: fructose-bisphosphatase (EC 3.1.3.11). Genes: XAT740_LOCUS1466 (A0A813QSZ0), XAT740_LOCUS5872 (A0A813WPE5)
  beta-D-fructose 1,6-bisphosphate + H2O = beta-D-fructose 6-phosphate + phosphate [RHEA:11064]
Member: triose-phosphate isomerase (EC 5.3.1.1). Genes: XAT740_LOCUS33898 (A0A815KRF0), XAT740_LOCUS33959 (A0A815KTW0), XAT740_LOCUS60123 (A0A816GWN2)
  D-glyceraldehyde 3-phosphate = dihydroxyacetone phosphate [RHEA:18585]
Member: pyruvate carboxylase (EC 6.4.1.1). Genes: XAT740_LOCUS12682 (A0A814FXF7)
  hydrogencarbonate + pyruvate + ATP = oxaloacetate + ADP + phosphate + H(+) [RHEA:20844]

Pathway: gluconeogenesis (carbohydrate biosynthesis) in Adineta ricciae.
